# Hspa13
Organism: Mus musculus (translated from human by orthology)
Identifier: Q8BM72
Protein name: Heat shock 70 kDa protein 13

Regulation collected from pathway and interaction resources:
1. Binding partners, no direction known: Sgta [HuRI, IntAct; PMID 25416956, 32296183]; Sgtb [HINT, HuRI, IntAct; PMID 35914814, 32296183]; Ubqln1 [HINT, HPRD, HuRI, IntAct, SPIKE; PMID 35914814, 16189514, 21988832, 25416956, 32296183, 16713569]; Ubqln2 [BioGRID, HINT, HPRD, HuRI, IntAct, SPIKE; PMID 10675567, 35914814, 32296183, 16713569]; Ubqln4 [HINT, HPRD, SPIKE; PMID 35914814, 16713569]